Organism: Deinococcus irradiatisoli. Proteins placed by automatic annotation (unreviewed entries).

Sub-pathway: AMP from ADP
Step 1 of 1: adenylate kinase (EC 2.7.4.3). Genes: adk (DKM44_01620, A0A2Z3JFG8)
  AMP + ATP = 2 ADP [RHEA:12973]

Pathway: AMP biosynthesis via salvage pathway (purine metabolism) in Deinococcus irradiatisoli.
